Cholesterol biosynthesis in Eurypyga helias

Class: Steroid biosynthesis. Proteins placed by automatic annotation (unreviewed entries).

Member: Delta(14)-sterol reductase (EC 1.3.1.70). Genes: N326_03763 (A0A093J557)
  4,4-dimethyl-5alpha-cholesta-8,24-dien-3beta-ol + NADP(+) = 4,4-dimethyl-5alpha-cholesta-8,14,24-trien-3beta-ol + NADPH + H(+) [RHEA:18561]
  4,4-dimethyl-8,14-cholestadien-3beta-ol + NADPH + H(+) = 4,4-dimethyl-5alpha-cholest-8-en-3beta-ol + NADP(+) [RHEA:46812]
  5alpha-cholest-8,14-dien-3beta-ol + NADPH + H(+) = 5alpha-cholest-8-en-3beta-ol + NADP(+) [RHEA:46456]
